2-deoxy-D-ribose 1-phosphate degradation in Cetobacterium somerae ATCC BAA-474

Class: Carbohydrate degradation. Proteins placed by automatic annotation (unreviewed entries).

Sub-pathway: D-glyceraldehyde 3-phosphate and acetaldehyde from 2-deoxy-alpha-D-ribose 1-phosphate
Step 2 of 2: deoxyribose-phosphate aldolase (EC 4.1.2.4). Genes: deoC (HMPREF0202_00779, U7VCL5)
  2-deoxy-D-ribose 5-phosphate = D-glyceraldehyde 3-phosphate + acetaldehyde [RHEA:12821]
